Organism: Cupriavidus metallidurans CH34. Proteins placed by automatic annotation (unreviewed entries).

Sub-pathway: L-leucine from 3-methyl-2-oxobutanoate
Step 1 of 4: 2-isopropylmalate synthase (EC 2.3.3.13). Genes: leuA1 (Rmet_5887, Q1LAT0)
  3-methyl-2-oxobutanoate + acetyl-CoA + H2O = (2S)-2-isopropylmalate + CoA + H(+) [RHEA:21524]
Step 2 of 4: 3-isopropylmalate dehydratase (EC 4.2.1.33). Genes: leuD (Rmet_5867, Q1LAV0), leuD (Rmet_4274, Q1LFD6), leuC (Rmet_4273, Q1LFD7), leuC (Rmet_2475, Q1LKH4), leuD (Rmet_2473, Q1LKH6), leuD (Rmet_0201, Q1LRY9), leuC (Rmet_0200, Q1LRZ0)
  (2R,3S)-3-isopropylmalate = (2S)-2-isopropylmalate [RHEA:32287]
Step 4 of 4: branched-chain-amino-acid transaminase (EC 2.6.1.42). Genes: ilvE (Rmet_0493, Q1LR47)
  L-isoleucine + 2-oxoglutarate = (S)-3-methyl-2-oxopentanoate + L-glutamate [RHEA:24801]
  L-valine + 2-oxoglutarate = 3-methyl-2-oxobutanoate + L-glutamate [RHEA:24813]
  L-leucine + 2-oxoglutarate = 4-methyl-2-oxopentanoate + L-glutamate [RHEA:18321]

Pathway: L-leucine biosynthesis (amino-acid biosynthesis) in Cupriavidus metallidurans CH34.
